# RNA processing > pre-mRNA splicing > U12-type-intron-specific minor spliceosome > splicing factor (RBM48)

Organism: Oropetium thomaeum
Source: MapMan bin assignment (PLAZA 5.0)

Genes assigned to this bin (2):
- Ot_Chr1_g25717
- Ot_Chr1_gn31421

Identifier: 16.2.4.4
Parent bin: RNA processing > pre-mRNA splicing > U12-type-intron-specific minor spliceosome
